Vitamins and Cofactor Biosynthesis in Pseudorhodobacter psychrotolerans PAMC 27389
Subsystem of EMBL GEMs Pseudorhodobacter psychrotolerans PAMC 27389, a genome-scale metabolic model of Pseudorhodobacter psychrotolerans PAMC 27389. It holds 6 reactions and 4 genes.
The model file names no subsystems; reactions are grouped by the subsystem or pathway that their identifiers have in BiGG, VMH, KEGG or MetaCyc, so a group may be only a fragment of its pathway.

- CoA + H2O -> 2 H+ + Pantetheine 4'-phosphate + Adenosine 3',5'-bisphosphate in the cytosol. Acyl Carrier Protein Synthase (EC 3.6.1.-), encoded by WP_054006801.1.
- 2 S-Adenosyl-L-methionine + Coproporphyrinogen III + 2 NADPH + 2 Ferredoxin (oxidized form 4:2) -> 2 CO2 + 2 5'-Deoxyadenosine + 2 H+ + 2 L-Methionine + 2 NADP+ + Protoporphyrinogen IX + 2 Ferredoxin (reduced form 4:2) in the cytosol. Oxygen Independent coproporphyrinogen-III oxidase, encoded by WP_054006739.1.
- 4-Amino-5-hydroxymethyl-2-methylpyrimidine + CTP -> 4-Amino-2-methyl-5-phosphomethylpyrimidine + CDP + H+ in the cytosol. Hydroxymethylpyrimidine kinase (CTP), encoded by WP_054007456.1.
- 4-Amino-5-hydroxymethyl-2-methylpyrimidine + UTP -> 4-Amino-2-methyl-5-phosphomethylpyrimidine + H+ + UDP in the cytosol. Hydroxymethylpyrimidine kinase (UTP), encoded by WP_054007456.1.
- 4-Amino-5-hydroxymethyl-2-methylpyrimidine + GTP -> 4-Amino-2-methyl-5-phosphomethylpyrimidine + GDP + H+ in the cytosol. Hydroxymethylpyrimidine kinase (GTP), encoded by WP_054007456.1.
- D-4'-Phosphopantothenate + CTP + L-Cysteine -> N-((R)-4-Phosphopantothenoyl)-L-cysteine + CDP + H+ + Phosphate in the cytosol. Phosphopantothenate-cysteine ligase (EC 6.3.2.5), encoded by WP_054005390.1.

Genes: WP_054006801.1, WP_054006739.1, WP_054007456.1, WP_054005390.1